Methionine Metabolism in Geobacter daltonii FRC 32
Subsystem of EMBL GEMs Geobacter daltonii FRC 32, a genome-scale metabolic model of Geobacter daltonii FRC 32. It holds 14 reactions and 17 genes.
The model file names no subsystems; reactions are grouped by the subsystem or pathway that their identifiers have in BiGG, VMH, KEGG or MetaCyc, so a group may be only a fragment of its pathway.

reaction | equation | compartment | EC | gene rule | PMID
HSERTA: Homoserine O trans acetylase | Acetyl-CoA + L-Homoserine <-> CoA + O Acetyl L homoserine | cytosol | 2.3.1.31 | WP_012646480.1 or WP_012647570.1 | -
AHSERL2: O acetylhomoserine  thiol  lyase | Hydrogen sulfide + O Acetyl L homoserine -> Acetate + H+ + L-Homocysteine | cytosol | 2.5.1.49 | WP_012645887.1 or WP_012646976.1 or WP_012647570.1 | -
AHCi: Adenosylhomocysteinase | S-Adenosyl-L-homocysteine + H2O <-> Adenosine + L-Homocysteine | cytosol | 3.3.1.1 | WP_012647333.1 | -
METS: Methionine synthase | 5-Methyltetrahydrofolate + L-Homocysteine -> H+ + L-Methionine + 5,6,7,8-Tetrahydrofolate | cytosol | 2.1.1.13 | WP_012646454.1 | -
METAT: Methionine adenosyltransferase | ATP + H2O + L-Methionine -> S-Adenosyl-L-methionine + Phosphate + Diphosphate | cytosol | 2.5.1.6 | WP_012646743.1 or WP_012647324.1 or WP_012647429.1 | -
CYTOM: Cytosine 5 methyltransferase | S-Adenosyl-L-methionine + Cytosine <-> S-Adenosyl-L-homocysteine + H+ + 5-Methylcytosine | cytosol | 2.1.1.37 | WP_012645804.1 | -
METOX1s: Methionine oxidation (spontaneous) | Hydrogen peroxide + L-Methionine -> H2O + L-Methionine Sulfoxide | cytosol | - | none (spontaneous) | -
METSOXR1: L-methionine-S-oxide reductase | L-Methionine Sulfoxide + Reduced thioredoxin -> H2O + L-Methionine + Oxidized thioredoxin | cytosol | 1.8.4.14 | WP_041267314.1 | -
METOX2s: Methionine oxidation 2 (spontaneous) | Hydrogen peroxide + L-Methionine -> H2O + L-methionine-R-sulfoxide | cytosol | - | none (spontaneous) | -
METSOXR2: L-methionine-R-sulfoxide reductase | L-methionine-R-sulfoxide + Reduced thioredoxin -> H2O + L-Methionine + Oxidized thioredoxin | cytosol | 1.8.4.14 | WP_041267314.1 or (WP_012646350.1 and WP_041267314.1) or (WP_012646392.1 and WP_041267314.1) | -
HSST: Homoserine O-succinyltransferase | L-Homoserine + Succinyl-CoA -> CoA + O-Succinyl-L-homoserine | cytosol | 2.3.1.46 | - | -
SHSL1: O-succinylhomoserine lyase (L-cysteine) | L-Cysteine + O-Succinyl-L-homoserine -> L-Cystathionine + H+ + Succinate | cytosol | 2.5.1.48 | WP_012647570.1 | -
CYSTL: Cystathionine b-lyase | L-Cystathionine + H2O -> L-Homocysteine + Ammonium + Pyruvate | cytosol | 4.4.1.8 | WP_012646502.1 or WP_012646503.1 or WP_012647581.1 or WP_012647587.1 | -
SHSL2r: O-succinylhomoserine lyase (H2S) | Hydrogen sulfide + O-Succinyl-L-homoserine -> H+ + L-Homocysteine + Succinate | cytosol | 2.5.1.48 | WP_012647570.1 | -

Genes: WP_012647333.1, WP_012645887.1, WP_012646976.1, WP_012647570.1, WP_012646502.1, WP_012646503.1, WP_012647581.1, WP_012647587.1, WP_012645804.1, WP_012646480.1, WP_012646743.1, WP_012647324.1, WP_012647429.1, WP_012646454.1, WP_041267314.1, WP_012646350.1, WP_012646392.1